# Arginine biosynthesis - Streptomyces boninensis TBRC7755
KEGG pathway sbon00220
Organism: Streptomyces boninensis TBRC7755
Derived from the reference map by orthology, which does not show that the pathway is active here.
Only part of this genome's gene assignments is listed here.
Class: Metabolism > Amino acid metabolism

## Ornithine-ammonia cycle (module M00978, partly present)
1) Ammonia => L-Glutamine. Reaction R00253.
2) L-Glutamine => Carbamoyl phosphate. 2 ATP + L-Glutamine + HCO3- + H2O <=> 2 ADP + Orthophosphate + L-Glutamate + Carbamoyl phosphate (R00575, EC 6.3.5.5). Catalysed by carbamoyl-phosphate synthase large subunit: carB (ACNNMR_05660); carbamoyl-phosphate synthase small subunit: carA (ACNNMR_05665).
3) Carbamoyl phosphate => L-Citrulline. Carbamoyl phosphate + L-Ornithine <=> Orthophosphate + L-Citrulline (R01398, EC 2.1.3.3). Catalysed by ornithine carbamoyltransferase: argF (ACNNMR_34010).
4) L-Citrulline => N-(L-Arginino)succinate. Reaction R01954.
5) N-(L-Arginino)succinate => L-Arginine. N-(L-Arginino)succinate <=> Fumarate + L-Arginine (R01086, EC 4.3.2.1). Catalysed by argininosuccinate lyase: argH (ACNNMR_06245).
6) L-Arginine => CO2 + Ammonia. Reaction R13308.

## Further reactions
N-Acetyl-L-glutamate => N-Acetyl-L-glutamate 5-phosphate. ATP + N-Acetyl-L-glutamate <=> ADP + N-Acetyl-L-glutamate 5-phosphate (R02649, EC 2.7.2.8). Catalysed by acetylglutamate kinase: argB (ACNNMR_06275).
N-Acetyl-L-glutamate 5-phosphate => N-Acetyl-L-glutamate 5-semialdehyde. N-Acetyl-L-glutamate 5-semialdehyde + Orthophosphate + NADP+ <=> N-Acetyl-L-glutamate 5-phosphate + NADPH + H+ (R03443, EC 1.2.1.38). Catalysed by N-acetyl-gamma-glutamyl-phosphate reductase: argC (ACNNMR_06285).
L-Glutamine => Ammonia. L-Glutamine + H2O <=> L-Glutamate + Ammonia (R00256, EC 6.3.5.5). Catalysed by carbamoyl-phosphate synthase large subunit: carB; carbamoyl-phosphate synthase small subunit: carA.
